Cofactor and Prosthetic Group Biosynthesis in Thiohalomonas denitrificans HLD2
Subsystem of EMBL GEMs Thiohalomonas denitrificans HLD2, a genome-scale metabolic model of Thiohalomonas denitrificans HLD2. It holds 132 reactions and 116 genes.
The model file names no subsystems; reactions are grouped by the subsystem or pathway that their identifiers have in BiGG, VMH, KEGG or MetaCyc, so a group may be only a fragment of its pathway.

- 4-amino-4-deoxychorismate → 4-Aminobenzoate + H+ + Pyruvate in the cytosol. 4-aminobenzoate synthase (EC 4.1.3.38), encoded by WP_092995533.1 or WP_092995536.1.
- 4-Aminobenzoate + 6-hydroxymethyl-dihydropterin pyrophosphate → Dihydropteroate + Diphosphate in the cytosol. Dihydropteroate synthase (EC 2.5.1.15), encoded by WP_092991646.1.
- ATP + Dihydropteroate + L-Glutamate → ADP + 7,8-Dihydrofolate + H+ + Phosphate in the cytosol. Dihydrofolate synthase (EC 6.3.2.17), encoded by WP_092997727.1.
- 7,8-Dihydrofolate + H+ + NADPH ⇌ NADP+ + 5,6,7,8-Tetrahydrofolate in the cytosol. Dihydrofolate reductase (EC 1.5.1.3), encoded by WP_092995323.1.
- Glyceraldehyde 3-phosphate + H+ + Pyruvate → CO2 + 1-deoxy-D-xylulose 5-phosphate in the cytosol. 1-deoxy-D-xylulose 5-phosphate synthase (EC 2.2.1.7), encoded by WP_092993585.1.
- 1-deoxy-D-xylulose 5-phosphate + H+ + NADPH → 2-C-methyl-D-erythritol 4-phosphate + NADP+ in the cytosol. 1-deoxy-D-xylulose reductoisomerase (EC 1.1.1.267), encoded by WP_092993957.1.
- 2-C-methyl-D-erythritol 4-phosphate + CTP + H+ → 4-(cytidine 5'-diphospho)-2-C-methyl-D-erythritol + Diphosphate in the cytosol. 2-C-methyl-D-erythritol 4-phosphate cytidylyltransferase (EC 2.7.7.60), encoded by WP_092994080.1.
- 4-(cytidine 5'-diphospho)-2-C-methyl-D-erythritol + ATP → 2-phospho-4-(cytidine 5'-diphospho)-2-C-methyl-D-erythritol + ADP + H+ in the cytosol. 4-(cytidine 5'-diphospho)-2-C-methyl-D-erythritol kinase (EC 2.7.1.148), encoded by WP_092994904.1.
- 2-phospho-4-(cytidine 5'-diphospho)-2-C-methyl-D-erythritol → 2-C-methyl-D-erythritol 2,4-cyclodiphosphate + CMP in the cytosol. 2-C-methyl-D-erythritol 2,4-cyclodiphosphate synthase (EC 4.6.1.12), encoded by WP_092994082.1.
- 2-C-methyl-D-erythritol 2,4-cyclodiphosphate + NADH → 1-hydroxy-2-methyl-2-(E)-butenyl 4-diphosphate + H2O + NAD+ in the cytosol. 2C-methyl-D-erythritol 2,4 cyclodiphosphate dehydratase, encoded by WP_092993773.1.
- H+ + 1-hydroxy-2-methyl-2-(E)-butenyl 4-diphosphate + NADH → Dimethylallyl diphosphate + H2O + NAD+ in the cytosol. 1-hydroxy-2-methyl-2-(E)-butenyl 4-diphosphate reductase (dmpp) (EC 1.17.1.2), encoded by WP_092991501.1.
- Dimethylallyl diphosphate + Isopentenyl diphosphate → Geranyl diphosphate + Diphosphate in the cytosol. Dimethylallyltranstransferase (EC 2.5.1.1), encoded by WP_092993588.1.
- Geranyl diphosphate + Isopentenyl diphosphate → Farnesyl diphosphate + Diphosphate in the cytosol. Geranyltranstransferase (EC 2.5.1.10), encoded by WP_092991529.1 or WP_092993588.1.
- Farnesyl diphosphate + H2O + Protoheme → Heme O + Diphosphate in the cytosol. Heme O synthase (EC 2.5.1.-), encoded by WP_092993159.1.
- Farnesyl diphosphate + 5 Isopentenyl diphosphate → All-trans-Octaprenyl diphosphate + 5 Diphosphate in the cytosol. Octaprenyl pyrophosphate synthase (EC 2.5.1.90), encoded by WP_092992410.1.
- 1,4-Dihydroxy-2-naphthoate + All-trans-Octaprenyl diphosphate → 2-Demethylmenaquinone 8 + CO2 + H+ + Diphosphate in the cytosol. 1,4-dihydroxy-2-naphthoate octaprenyltransferase, no gene assigned.
- 2-Demethylmenaquinone 8 + S-Adenosyl-L-methionine → S-Adenosyl-L-homocysteine + H+ + Menaquinone 8 in the cytosol. S-adenosylmethione:2-demethylmenaquinone methyltransferase, encoded by WP_092998337.1.
- L-Aspartate + Menaquinone 8 → H+ + Iminoaspartate + Menaquinol 8 in the cytosol. L-aspartate oxidase, encoded by WP_092995870.1.
- Dihydroxyacetone phosphate + Iminoaspartate → 2 H2O + Phosphate + Quinolinate in the cytosol. Quinolinate synthase (EC 2.5.1.72), encoded by WP_092991955.1.
- 2 H+ + 5-Phospho-alpha-D-ribose 1-diphosphate + Quinolinate → CO2 + Nicotinate D-ribonucleotide + Diphosphate in the cytosol. Nicotinate-nucleotide diphosphorylase (carboxylating) (EC 2.4.2.19), encoded by WP_092992365.1.
- 4-Hydroxybenzoate + All-trans-Octaprenyl diphosphate → 3-Octaprenyl-4-hydroxybenzoate + Diphosphate in the cytosol. Hydroxybenzoate octaprenyltransferase (EC 2.5.1.39), encoded by WP_092993892.1.
- 3-Octaprenyl-4-hydroxybenzoate + H+ → 2-Octaprenylphenol + CO2 in the cytosol. Octaprenyl-hydroxybenzoate decarboxylase (EC 4.1.1.98), encoded by WP_092993074.1.
- 2-Octaprenylphenol + 0.5 O2 → 2-Octaprenyl-6-hydroxyphenol in the cytosol. 2-Octaprenylphenol hydroxylase, encoded by WP_092998341.1.
- Farnesyl diphosphate + 8 Isopentenyl diphosphate → 8 Diphosphate + Undecaprenyl diphosphate in the cytosol. Undecaprenyl diphosphate synthase (EC 2.5.1, 2.5.1.31, 2.5.1.), encoded by WP_092993951.1.
- H+ + 1-hydroxy-2-methyl-2-(E)-butenyl 4-diphosphate + NADH → H2O + Isopentenyl diphosphate + NAD+ in the cytosol. 1-hydroxy-2-methyl-2-(E)-butenyl 4-diphosphate reductase (ipdp) (EC 1.17.1.2), encoded by WP_092991501.1 or WP_092992389.1.
- 1-deoxy-D-xylulose 5-phosphate + NAD+ + O-Phospho-4-hydroxy-L-threonine → CO2 + H+ + 2 H2O + NADH + Pyridoxine 5'-phosphate + Phosphate in the cytosol. Pyridoxine 5'-phosphate synthase, encoded by WP_092995485.1 and WP_092995838.1.
- O2 + Pyridoxine 5'-phosphate → Hydrogen peroxide + Pyridoxal 5'-phosphate in the cytosol. Pyridoxine 5'-phosphate oxidase (EC 1.4.3.5), encoded by WP_092992301.1.
- D-Alanine + Pyridoxal 5'-phosphate → Pyridoxamine 5'-phosphate + Pyruvate in the cytosol. D-alanine transaminase, encoded by WP_092993553.1.
- H2O + O2 + Pyridoxamine 5'-phosphate → Hydrogen peroxide + Ammonium + Pyridoxal 5'-phosphate in the cytosol. Pyridoxamine 5'-phosphate oxidase (EC 1.4.3.5), encoded by WP_092992301.1.
- L-Alanine + Pyridoxal 5'-phosphate → Pyridoxamine 5'-phosphate + Pyruvate in the cytosol. Alanine transaminase, encoded by WP_092993553.1.
- ATP + L-Cysteine + 1-deoxy-D-xylulose 5-phosphate + L-Tyrosine → 4-Methyl-5-(2-phosphoethyl)-thiazole + L-Alanine + AMP + CO2 + H+ + H2O + Diphosphate + 4-Hydroxy-benzyl alcohol in the cytosol. Thiazole phosphate synthesis, encoded by WP_092992369.1 or WP_092993573.1.
- 2-Methyl-4-amino-5-hydroxymethylpyrimidine diphosphate + 4-Methyl-5-(2-phosphoethyl)-thiazole + H+ → Diphosphate + Thiamin monophosphate in the cytosol. Thiamine-phosphate diphosphorylase (EC 2.5.1.3), encoded by WP_092995437.1.
- ATP + Thiamin monophosphate → ADP + Thiamine diphosphate in the cytosol. Thiamine-phosphate kinase (EC 2.7.4.16), encoded by WP_092993573.1.
- H2O + Thiamine diphosphate → H+ + Phosphate + Thiamin monophosphate in the cytosol. Thiamin pyrophosphatase (EC 3.6.1.15), encoded by WP_092995684.1.
- ATP + Dehydroglycine + 1-deoxy-D-xylulose 5-phosphate + H+ + IscS with bound sulfur + NADPH → 4-Methyl-5-(2-phosphoethyl)-thiazole + AMP + CO2 + 2 H2O + IscS sulfur acceptor protein + NADP+ + Diphosphate in the cytosol. Thiazole phosphate synthesis, encoded by WP_092993738.1 and WP_092994885.1 and WP_092998252.1 and WP_092998833.1.
- L-Cysteine + IscS sulfur acceptor protein → L-Alanine + IscS with bound sulfur in the cytosol. ISC Cysteine desulfuration, encoded by WP_092993738.1 or WP_092993741.1.
- [2Fe-1S] desulfurated iron-sulfur cluster + IscS with bound sulfur + IscU scaffold protein → 4 H+ + IscS sulfur acceptor protein + IscU with bound [2Fe-2S] cluster in the cytosol. ISC [2Fe-2S] regeneration, encoded by WP_092993741.1 and WP_092993744.1.
- FADH2 + 2 Fe2+ + 2 IscS with bound sulfur + IscU with bound [2Fe-2S] cluster → FAD + 6 H+ + 2 IscS sulfur acceptor protein + IscU with two bound [2Fe-2S] clusters in the cytosol. ISC [2Fe-2S] Synthesis II, no gene assigned.
- FADH2 + 2 H+ + IscU with two bound [2Fe-2S] clusters → FAD + IscU with bound [4Fe-4S] cluster in the cytosol. ISC [4Fe-4S] Reduction, encoded by WP_092993744.1.
- 4 H+ + IscU with bound [4Fe-4S] cluster → [4Fe-4S] iron-sulfur cluster + IscU scaffold protein in the cytosol. ISC [4Fe-4S] Transfer, encoded by WP_092993744.1 and WP_092993747.1.
- [4Fe-4S] iron-sulfur cluster + 2 S-Adenosyl-L-methionine + H+ + NAD+ + Octanoate (protein bound) → [2Fe-2S] iron-sulfur cluster + 2 5'-Deoxyadenosine + 2 Fe2+ + Lipoate (protein bound) + 2 L-Methionine + NADH in the cytosol. Lipoate synthase, encoded by WP_092995065.1.
- [2Fe-2S] iron-sulfur cluster + S-Adenosyl-L-methionine + Dethiobiotin → [2Fe-1S] desulfurated iron-sulfur cluster + Biotin + 5'-Deoxyadenosine + H+ + L-Methionine in the cytosol. Biotin synthase, encoded by WP_092993048.1.
- Dethiobiotin + 2 Sulfur ⇌ Biotin + Hydrogen sulfide in the cytosol. Biotin synthase (EC 2.8.1.6), no gene assigned.
- 5'-Deoxyadenosine + H2O → 5'-deoxyribose + Adenine in the cytosol. 5'-deoxyadenosine nuclosidase, no gene assigned.
- Fe2+ + Protoporphyrin → 2 H+ + Protoheme in the cytosol. Ferrochelatase (EC 4.99.1.1), encoded by WP_092991839.1.
- Fe2+ + Sirohydrochlorin → 3 H+ + Siroheme in the cytosol. Sirohydrochlorin ferrochelatase (EC 4.99.1.4), encoded by WP_092992321.1 or WP_092996008.1.
- 4 H+ + IscU with bound [2Fe-2S] cluster → [2Fe-2S] iron-sulfur cluster + IscU scaffold protein in the cytosol. ISC [2Fe-2S] Transfer, encoded by WP_092993744.1 and WP_092993747.1.
- IscS with bound sulfur + MoaD Protein with bound AMP + NADH → AMP + IscS sulfur acceptor protein + MoaD Protein with thiocarboxylate + NAD+ in the cytosol. MoaD sulfuration (nadh, assumed), encoded by WP_092993741.1 and WP_092995452.1.
- Cyclic pyranopterin monophosphate + Cu2+ + 2 MoaD Protein with thiocarboxylate → 5 H+ + 2 MoaD Protein with carboxylate + Molybdopterin in the cytosol. Molybdopterin synthase, encoded by WP_092995449.1 and WP_092995452.1.
- ATP + H+ + MoaD Protein with carboxylate → MoaD Protein with bound AMP + Diphosphate in the cytosol. Molybdopterin synthase sulfurylase, encoded by WP_092994885.1.
- ATP + H+ + Molybdopterin → Adenylated molybdopterin + Diphosphate in the cytosol. Molybdopterin adenylyltransferase (EC 2.7.7.75), encoded by WP_092994407.1.
- Molybdenum cofactor + Adenylated molybdopterin → AMP + Bis-molybdenum cofactor + Cu2+ in the cytosol. Bis-molybdenum cofactor synthase, encoded by WP_092991835.1.
- Bis-molybdenum cofactor + GTP + H+ → Bis-molybdopterin mono-guanine dinucleotide + Diphosphate in the cytosol. Bis-molybdopterin guanine dinucleotide synthase (single GDP), encoded by WP_092991831.1 or (WP_092991831.1 and WP_092991833.1).
- Bis-molybdopterin mono-guanine dinucleotide + GTP + H+ → Bis-molybdopterin guanine dinucleotide + Diphosphate in the cytosol. Bis-molybdopterin guanine dinucleotide synthase, encoded by WP_092991831.1 or (WP_092991831.1 and WP_092991833.1).
- 2 H+ + Molybdate + Adenylated molybdopterin → AMP + Cu2+ + H2O + Molybdenum cofactor in the cytosol. Molybdenum cofactor synthase, encoded by WP_092991835.1.
- 2-Demethylmenaquinol 8 + S-Adenosyl-L-methionine → S-Adenosyl-L-homocysteine + H+ + Menaquinol 8 in the cytosol. S-adenosylmethione:2-demthylmenaquinole methyltransferase (menaquinone 8) (EC 2.1.1.163), encoded by WP_092998337.1.
- 5-amino-1-(5-phospho-D-ribosyl)imidazole + H2O → 4-Amino-2-methyl-5-phosphomethylpyrimidine + 2 Formate + 4 H+ in the cytosol. 4-amino-2-methyl-5-phosphomethylpyrimidine synthetase, encoded by WP_092992517.1.
- 4-Amino-2-methyl-5-phosphomethylpyrimidine + ATP → 2-Methyl-4-amino-5-hydroxymethylpyrimidine diphosphate + ADP in the cytosol. Phosphomethylpyrimidine kinase (EC 2.7.4.7), encoded by WP_092994686.1 or WP_092995437.1.
- 2-Methyl-4-amino-5-hydroxymethylpyrimidine diphosphate + H2O → 4-Amino-2-methyl-5-phosphomethylpyrimidine + H+ + Phosphate in the cytosol. 2-Methyl-4-amino-5-hydroxymethylpyrimidine diphosphatase, encoded by WP_092995684.1.
- 5-amino-1-(5-phospho-D-ribosyl)imidazole + H2O + NAD+ → 4-Amino-2-methyl-5-phosphomethylpyrimidine + 2 Formate + 3 H+ + NADH in the cytosol. 4-amino-2-methyl-5-phosphomethylpyrimidine synthetase, encoded by WP_092992517.1.
- L-Aspartate + H+ → Beta-Alanine + CO2 in the cytosol. Aspartate 1-decarboxylase (EC 4.1.1.15), encoded by WP_092993608.1.
- Beta-Alanine + ATP + (R)-Pantoate → AMP + H+ + (R)-Pantothenate + Diphosphate in the cytosol. Pantothenate synthase (EC 6.3.2.1), encoded by WP_092993605.1.
- ATP + (R)-Pantothenate → D-4'-Phosphopantothenate + ADP + H+ in the cytosol. Pantothenate kinase (EC 2.7.1.33), encoded by WP_092999398.1.
- D-4'-Phosphopantothenate + CTP + L-Cysteine → N-((R)-4-Phosphopantothenoyl)-L-cysteine + CMP + H+ + Diphosphate in the cytosol. Phosphopantothenate-cysteine ligase (EC 6.3.2.5), encoded by WP_092996890.1.
- N-((R)-4-Phosphopantothenoyl)-L-cysteine + H+ → CO2 + Pantetheine 4'-phosphate in the cytosol. Phosphopantothenoylcysteine decarboxylase (EC 4.1.1.36), encoded by WP_092996890.1.
- ATP + H+ + Pantetheine 4'-phosphate → Dephospho-CoA + Diphosphate in the cytosol. Pantetheine-phosphate adenylyltransferase (EC 2.7.7.3), encoded by WP_092993029.1.
- ATP + Dephospho-CoA → ADP + CoA + H+ in the cytosol. Dephospho-CoA kinase (EC 2.7.1.24), encoded by WP_092992055.1.
- L-Aspartate + Ubiquinone-8 → H+ + Iminoaspartate + Ubiquinol-8 in the cytosol. L-aspartate oxidase, encoded by WP_092995870.1.
- L-Aspartate + Fumarate → H+ + Iminoaspartate + Succinate in the cytosol. L-aspartate oxidase (EC 1.5.99), encoded by WP_092995870.1.
- L-Aspartate + O2 → H+ + Hydrogen peroxide + Iminoaspartate in the cytosol. L-aspartate oxidase (EC 1.4.3.16), encoded by WP_092995870.1.
- L-Cysteine + Dethiobiotin → L-Alanine + Biotin + 2 H+ in the cytosol. Biotin synthase (ala-L producing), encoded by WP_092993048.1.
- S-Adenosyl-L-methionine + Dethiobiotin + Sulfur → Biotin + 5'-Deoxyadenosine + H+ + L-Methionine in the cytosol. Biotin synthase (EC 2.8.1.6), encoded by WP_092993048.1.
- Chorismate → 4-Hydroxybenzoate + Pyruvate in the cytosol. Chorismate pyruvate lyase (EC 4.1.3.40), encoded by WP_092998306.1.
- GTP + H2O → Cyclic pyranopterin monophosphate + Diphosphate in the cytosol. Cyclic pyranopterin monophosphate synthase (EC 4.1.99.18), encoded by WP_092994761.1 and WP_092997569.1.
- D-Ribulose 5-phosphate → 3,4-dihydroxy-2-butanone 4-phosphate + Formate + H+ in the cytosol. 3,4-Dihydroxy-2-butanone-4-phosphate synthase (EC 4.1.99.12), encoded by WP_092993563.1.
- 4-(1-D-Ribitylamino)-5-aminouracil + 3,4-dihydroxy-2-butanone 4-phosphate → 6,7-Dimethyl-8-(1-D-ribityl)lumazine + 2 H2O + Phosphate in the cytosol. Riboflavin synthase (EC 2.5.1.78), encoded by WP_092993567.1.
- 2 6,7-Dimethyl-8-(1-D-ribityl)lumazine → 4-(1-D-Ribitylamino)-5-aminouracil + Riboflavin in the cytosol. Riboflavin synthase (EC 2.5.1.9), encoded by WP_092993560.1.
- H+ + NADPH + Riboflavin → NADP+ + Reduced riboflavin in the cytosol. Flavin reductase (EC 1.5.1.41), encoded by WP_092998799.1.
- H+ + NADH + Riboflavin → NAD+ + Reduced riboflavin in the cytosol. Flavin reductase (NAD) (EC 1.5.1.41), encoded by WP_092998799.1.
- ATP + Riboflavin → ADP + FMN + H+ in the cytosol. Riboflavin kinase (EC 2.7.1.26), encoded by WP_092992399.1.
- ATP + FMN + H+ → FAD + Diphosphate in the cytosol. FMN adenylyltransferase (EC 2.7.7.2), encoded by WP_092992399.1.
- FMN + H+ + NADH → Reduced FMN + NAD+ in the cytosol. FMN reductase (EC 1.5.1.42), encoded by WP_092994603.1 or WP_092998799.1.
- FMN + H+ + NADPH → Reduced FMN + NADP+ in the cytosol. FMN reductase (EC 1.5.1.39), encoded by WP_092998799.1.
- D-Erythrose 4-phosphate + H2O + NAD+ ⇌ 4-Phospho-D-erythronate + 2 H+ + NADH in the cytosol. Erythrose 4-phosphate dehydrogenase (EC 1.2.1.72), encoded by WP_092996776.1.
- 4-Phospho-D-erythronate + NAD+ ⇌ H+ + NADH + 2-Oxo-3-hydroxy-4-phosphobutanoate in the cytosol. Erythronate 4-phosphate (4per) dehydrogenase (EC 1.1.1.290), no gene assigned.
- L-Glutamate + 2-Oxo-3-hydroxy-4-phosphobutanoate ⇌ 2-Oxoglutarate + O-Phospho-4-hydroxy-L-threonine in the cytosol. O-Phospho-4-hydroxy-L-threonine:2-oxoglutarate aminotransferase (EC 2.6.1.52), encoded by WP_092991515.1.
- H2O + O-Phospho-4-hydroxy-L-threonine → 4-Hydroxy-L-threonine + Phosphate in the cytosol. 4-Hydroxy-L-threonine synthase (EC 4.2.3.1), encoded by WP_092994118.1.
- 4-Hydroxy-L-threonine + ATP → ADP + H+ + O-Phospho-4-hydroxy-L-threonine in the cytosol. 4-Hydroxy-L-threonine kinase (EC 2.7.1), no gene assigned.
- FAD + H+ + NADH → FADH2 + NAD+ in the cytosol. FAD reductase (EC 1.5.1.45), encoded by WP_092998799.1.
- FADH2 + 2 Fe3+ → FAD + 2 Fe2+ + 2 H+ in the cytosol. Fe(III) reduction, encoded by WP_092998799.1.
- ATP + GDP → AMP + H+ + Guanosine 3',5'-bis(diphosphate) in the cytosol. GDP diphosphokinase (EC 2.7.6.5), encoded by WP_092998302.1.
- H2O + Guanosine 3',5'-bis(diphosphate) → GDP + Diphosphate in the cytosol. Guanosine-3',5'-bis(diphosphate) 3'-diphosphatase (EC 3.1.7.2), encoded by WP_092992430.1 or WP_092998302.1.
- ATP + L-Cysteine + L-Glutamate → ADP + Gamma-L-Glutamyl-L-cysteine + H+ + Phosphate in the cytosol. Gamma-glutamylcysteine synthetase (EC 6.3.2.2), no gene assigned.
- ATP + Gamma-L-Glutamyl-L-cysteine + Glycine → ADP + Reduced glutathione + H+ + Phosphate in the cytosol. Glutathione synthetase (EC 6.3.2.3), encoded by WP_092996820.1.
- Oxidized glutathione + H+ + NADPH ⇌ 2 Reduced glutathione + NADP+ in the cytosol. Glutathione oxidoreductase (EC 1.8.1.7), encoded by WP_092992727.1 or WP_092993051.1 or WP_092997944.1.
- Reduced glutathione + H2O → Cys-Gly + L-Glutamate in the periplasm. Glutathione hydralase (periplasmic) (EC 3.4.19, 3.4.19.13), encoded by WP_092993025.1.
- GTP + H2O → 2-Amino-4-hydroxy-6-(erythro-1,2,3-trihydroxypropyl)dihydropteridine triphosphate + Formate + H+ in the cytosol. GTP cyclohydrolase I (EC 3.5.4.16), encoded by WP_092991560.1 or WP_092993579.1.
- 2-Amino-4-hydroxy-6-(erythro-1,2,3-trihydroxypropyl)dihydropteridine triphosphate + H2O → Dihydroneopterin monophosphate + H+ + Diphosphate in the cytosol. Dihydroneopterin triphosphate pyrophosphatase (EC 3.6.1.67), encoded by WP_092992061.1 or WP_092992193.1 or WP_092996369.1 or WP_092997524.1.
- Dihydroneopterin monophosphate + H2O → Dihydroneopterin + Phosphate in the cytosol. Dihydroneopterin monophosphate dephosphorylase (EC 3.6.1.-), encoded by WP_092991792.1 or WP_092992193.1 or WP_092996369.1 or WP_092997524.1.
- Dihydroneopterin ⇌ 6-hydroxymethyl dihydropterin + Glycolaldehyde in the cytosol. Dihydroneopterin aldolase reversible (EC 4.1.2.25), encoded by WP_092992796.1.
- 6-hydroxymethyl dihydropterin + ATP → 6-hydroxymethyl-dihydropterin pyrophosphate + AMP + H+ in the cytosol. 6-hydroxymethyl-dihydropterin pyrophosphokinase (EC 2.7.6.3), encoded by WP_092992794.1 or WP_092993596.1.
- GTP + 3 H2O → 2,5-Diamino-6-(ribosylamino)-4-(3H)-pyrimidinone 5'-phosphate + Formate + 2 H+ + Diphosphate in the cytosol. GTP cyclohydrolase II (25drapp) (EC 3.5.4.25), encoded by WP_092993563.1.
- 2,5-Diamino-6-(ribosylamino)-4-(3H)-pyrimidinone 5'-phosphate + H+ + H2O → 5-Amino-6-(5'-phosphoribosylamino)uracil + Ammonium in the cytosol. Diaminohydroxyphosphoribosylaminopryrimidine deaminase (25drapp) (EC 3.5.4.26), encoded by WP_092994338.1.
- 5-Amino-6-(5'-phosphoribosylamino)uracil + H+ + NADPH → 5-Amino-6-(5'-phosphoribitylamino)uracil + NADP+ in the cytosol. 5-amino-6-(5-phosphoribosylamino)uracil reductase (EC 1.1.1.193), encoded by WP_092994338.1.
- 5-Amino-6-(5'-phosphoribitylamino)uracil + H2O → 4-(1-D-Ribitylamino)-5-aminouracil + Phosphate in the cytosol. Pyrimidine phosphatase (EC 3.1.3.-), no gene assigned.
- ATP + GTP → AMP + Guanosine 3'-diphosphate 5'-triphosphate + H+ in the cytosol. GTP diphosphokinase (EC 2.7.6.5), encoded by WP_092999170.1.
- Guanosine 3'-diphosphate 5'-triphosphate + H2O → GTP + Diphosphate in the cytosol. Guanosine 3'-diphosphate 5'-triphosphate 3'-diphosphatase (EC 3.1.7.2), encoded by WP_092992430.1 or WP_092998302.1.
- Guanosine 3'-diphosphate 5'-triphosphate + H2O → H+ + Phosphate + Guanosine 3',5'-bis(diphosphate) in the cytosol. Guanosine-5'-triphosphate,3'-diphosphate diphosphatase (EC 3.6.1.40), encoded by WP_092993211.1.
- 4-Amino-5-hydroxymethyl-2-methylpyrimidine + ATP → 4-Amino-2-methyl-5-phosphomethylpyrimidine + ADP + H+ in the cytosol. Hydroxymethylpyrimidine kinase (ATP) (EC 2.7.1.49), encoded by WP_092991564.1 or WP_092994686.1 or WP_092995437.1.
- H+ + Octanoyl-ACP (n-C8:0ACP) → Acyl carrier protein + Octanoate (protein bound) in the cytosol. Lipoyl(octanoyl) transferase, encoded by WP_092995476.1.
- 3-Methyl-2-oxobutanoate + H2O + 5,10-Methylenetetrahydrofolate → 2-Dehydropantoate + 5,6,7,8-Tetrahydrofolate in the cytosol. 3-methyl-2-oxobutanoate hydroxymethyltransferase (EC 2.1.2.11), encoded by WP_092993602.1.
- 2-Dehydropantoate + H+ + NADPH → NADP+ + (R)-Pantoate in the cytosol. 2-dehydropantoate 2-reductase (EC 1.1.1.169), no gene assigned.
- H2O + NAD+ → AMP + 2 H+ + NMN in the cytosol. NAD diphosphatase (EC 3.6.1.9), encoded by WP_092991554.1.
- ATP + NAD+ → ADP + H+ + NADP+ in the cytosol. NAD kinase (EC 2.7.1.23), encoded by WP_092991673.1.
- H2O + NAD+ → ADPribose + H+ + Nicotinamide in the cytosol. NAD nucleosidase (EC 3.5.1.-), no gene assigned.
- H2O + Nicotinamide → Nicotinate + Ammonium in the cytosol. Nicotinamidase (EC 3.5.1.19), encoded by WP_092997808.1.
- ATP + Deamino-NAD+ + Ammonium → AMP + H+ + NAD+ + Diphosphate in the cytosol. NAD synthase (nh3) (EC 6.3.1.5), encoded by WP_092992034.1 or WP_092994362.1.
- O-Succinylbenzoyl-CoA → CoA + 1,4-Dihydroxy-2-naphthoate in the cytosol. Naphthoate synthase (EC 4.1.3.36), encoded by WP_092998701.1.
- S-Adenosyl-L-methionine + NADPH + L-Tyrosine → P-Cresol + 5'-Deoxyadenosine + Dehydroglycine + H+ + L-Methionine + NADP+ in the cytosol. Tyrosine lyase (EC 4.1.99.19), encoded by WP_092998254.1.
- Coproporphyrinogen III + 2 H+ + O2 → 2 CO2 + 2 H2O + Protoporphyrinogen IX in the cytosol. Coproporphyrinogen oxidase (O2 required) (EC 1.3.3.3), encoded by WP_092996692.1 or WP_092998226.1.
- 1.5 O2 + Protoporphyrinogen IX → 3 H2O + Protoporphyrin in the cytosol. Protoporphyrinogen oxidase (aerobic) (EC 1.3.3.4), encoded by WP_092992351.1 or WP_092994890.1.
- 2 S-Adenosyl-L-methionine + Coproporphyrinogen III → 2 CO2 + 2 5'-Deoxyadenosine + 2 L-Methionine + Protoporphyrinogen IX in the cytosol. Oxygen Independent coproporphyrinogen-III oxidase (EC 1.3.99.22), encoded by WP_092994306.1 or WP_092998286.1.
- L-Glutamate 1-semialdehyde ⇌ 5-Amino-4-oxopentanoate in the cytosol. Glutamate-1-semialdehyde aminotransferase (EC 5.4.3.8), encoded by WP_092994689.1.
- 2 5-Amino-4-oxopentanoate → H+ + 2 H2O + Porphobilinogen in the cytosol. Porphobilinogen synthase (EC 4.2.1.24), encoded by WP_092993064.1.
- H2O + 4 Porphobilinogen → Hydroxymethylbilane + 4 Ammonium in the cytosol. Hydroxymethylbilane synthase (EC 4.3.1.8), encoded by WP_092998807.1.
- Hydroxymethylbilane → H2O + Uroporphyrinogen III in the cytosol. Uroporphyrinogen-III synthase (EC 4.2.1.75), encoded by WP_092998805.1.
- 2 S-Adenosyl-L-methionine + Uroporphyrinogen III → 2 S-Adenosyl-L-homocysteine + Dihydrosirohydrochlorin + H+ in the cytosol. Uroporphyrinogen methyltransferase (EC 2.1.1.107), encoded by WP_092992321.1 or WP_092996008.1 or WP_092998803.1.
- Dihydrosirohydrochlorin + NAD+ → H+ + NADH + Sirohydrochlorin in the cytosol. Sirohydrochlorin dehydrogenase (NAD) (EC 1.3.1.76), encoded by WP_092992321.1 or WP_092996008.1.
- Dihydrosirohydrochlorin + NAD+ → H+ + NADH + Sirohydrochlorin 2 in the cytosol. SHCHD3, encoded by WP_092992321.1.
- 4 H+ + Uroporphyrinogen III → 4 CO2 + Coproporphyrinogen III in the cytosol. Uroporphyrinogen decarboxylase (uroporphyrinogen III) (EC 4.1.1.37), encoded by WP_092998665.1.
- L-Glutamyl-tRNA(Glu) + H+ + NADPH → L-Glutamate 1-semialdehyde + NADP+ + TRNA (Glu) in the cytosol. Glutamyl-tRNA reductase (EC 1.2.1.70), encoded by WP_092994896.1.
- ATP + L-Glutamate + TRNA (Glu) → AMP + L-Glutamyl-tRNA(Glu) + Diphosphate in the cytosol. Glutamyl-tRNA synthetase (EC 6.1.1.24), encoded by WP_092991570.1 or WP_092996108.1.